NAD(+) biosynthesis in Bacillus coahuilensis p1.1.43

Class: Cofactor biosynthesis. Proteins placed by automatic annotation (unreviewed entries).

Sub-pathway: iminoaspartate from L-aspartate (oxidase route)
Step 1 of 1: L-aspartate oxidase (EC 1.4.3.16). Genes: Q75_10720 (A0A147K6Z1)
  L-aspartate + O2 = iminosuccinate + H2O2 [RHEA:25876]

Sub-pathway: nicotinate D-ribonucleotide from nicotinate
Step 1 of 1: nicotinate phosphoribosyltransferase (EC 6.3.4.21). Genes: Q75_01855 (A0A147KC12)
  5-phospho-alpha-D-ribose 1-diphosphate + nicotinate + ATP + H2O = nicotinate beta-D-ribonucleotide + ADP + phosphate + diphosphate [RHEA:36163]
Step 1 of 1: nicotinate phosphoribosyltransferase (EC 6.3.4.21); nicotinate-nucleotide diphosphorylase (carboxylating) (EC 2.4.2.19). Genes: Q75_11805 (A0A147K6J0)
  5-phospho-alpha-D-ribose 1-diphosphate + nicotinate + ATP + H2O = nicotinate beta-D-ribonucleotide + ADP + phosphate + diphosphate [RHEA:36163]
  nicotinate beta-D-ribonucleotide + CO2 + diphosphate = quinolinate + 5-phospho-alpha-D-ribose 1-diphosphate + 2 H(+) [RHEA:12733]

Sub-pathway: quinolinate from L-kynurenine
Step 2 of 3: kynureninase (EC 3.7.1.3). Genes: kynU (Q75_03090, A0A147KBE5)
  3-hydroxy-L-kynurenine + H2O = 3-hydroxyanthranilate + L-alanine + H(+) [RHEA:25143]
  L-kynurenine + H2O = anthranilate + L-alanine + H(+) [RHEA:16813]

Sub-pathway: quinolinate from iminoaspartate
Step 1 of 1: quinolinate synthase (EC 2.5.1.72). Genes: nadA (Q75_10710, A0A147K778)
  iminosuccinate + dihydroxyacetone phosphate = quinolinate + phosphate + 2 H2O + H(+) [RHEA:25888]

Sub-pathway: nicotinate D-ribonucleotide from quinolinate
Step 1 of 1: nicotinate-nucleotide diphosphorylase (carboxylating) (EC 2.4.2.19). Genes: Q75_10715 (A0A147K754)
  nicotinate beta-D-ribonucleotide + CO2 + diphosphate = quinolinate + 5-phospho-alpha-D-ribose 1-diphosphate + 2 H(+) [RHEA:12733]

Sub-pathway: deamido-NAD(+) from nicotinate D-ribonucleotide
Step 1 of 1: nicotinate-nucleotide adenylyltransferase (EC 2.7.7.18). Genes: nadD (Q75_10385, A0A147K7S4), nadD (Q75_01850, A0A147KC37)
  nicotinate beta-D-ribonucleotide + ATP + H(+) = deamido-NAD(+) + diphosphate [RHEA:22860]

Sub-pathway: NAD(+) from deamido-NAD(+) (ammonia route)
Step 1 of 1: NAD(+) synthase (EC 6.3.1.5). Genes: nadE (Q75_14490, A0A147K513)
  deamido-NAD(+) + NH4(+) + ATP = AMP + diphosphate + NAD(+) + H(+) [RHEA:21188]
